Organism: Inconstantimicrobium porci. Proteins placed by automatic annotation (unreviewed entries).

Sub-pathway: D-glyceraldehyde 3-phosphate and glycerone phosphate from D-tagatose 6-phosphate
Step 1 of 2: tagatose-6-phosphate kinase (EC 2.7.1.144). Genes: pfkB (FYJ33_07455, A0A7X2MY46)
  D-tagatofuranose 6-phosphate + ATP = D-tagatofuranose 1,6-bisphosphate + ADP + H(+) [RHEA:12420]

Pathway: D-tagatose 6-phosphate degradation (carbohydrate metabolism) in Inconstantimicrobium porci.
